Glycerolipid metabolism - Bifidobacterium dentium Bd1
KEGG pathway bde00561
Organism: Bifidobacterium dentium Bd1 (Prokaryotes > Bacteria > Actinomycetota > Bifidobacterium)
Projected from a reference pathway through KEGG orthologs, so not all of it need apply to this organism.
Class: Metabolism > Lipid metabolism

## Acylglycerol degradation (module M00098, partly present)
(1) Triacylglycerol => 1,2-Diacyl-sn-glycerol. Triacylglycerol + H2O <=> 1,2-Diacyl-sn-glycerol + Fatty acid (R02250, EC 3.1.1.3). Catalysed by triacylglycerol lipase: BDP_0300.
(2) 1,2-Diacyl-sn-glycerol => 1-Acylglycerol. 1,2-Diacyl-sn-glycerol + H2O <=> 1-Acylglycerol + Fatty acid (R02687, EC 3.1.1.3). Catalysed by triacylglycerol lipase: BDP_0300.
(3) 1-Acylglycerol => Glycerol. Reaction R01351. No gene is listed for this step.

## Further reactions
* 1-Acyl-sn-glycerol 3-phosphate => Phosphatidate. Phosphatidate + CoA <=> 1-Acyl-sn-glycerol 3-phosphate + Acyl-CoA (R02241, EC 2.3.1.51). Catalysed by 1-acyl-sn-glycerol-3-phosphate acyltransferase: plsC2 (BDP_1415).
* sn-Glycerol 3-phosphate => Glycerol. sn-Glycerol 3-phosphate + H2O <=> Glycerol + Orthophosphate (R00841, EC 3.1.3.21). Catalysed by glycerol-1-phosphatase: BDP_1281.
* Digalactosyl-diacylglycerol => 1,2-Diacyl-3-beta-D-galactosyl-sn-glycerol. Digalactosyl-diacylglycerol + H2O <=> 1,2-Diacyl-3-beta-D-galactosyl-sn-glycerol + D-Galactose (R04470, EC 3.2.1.22). Catalysed by alpha-galactosidase: BDP_0134, BDP_0227, BDP_0487, aga (BDP_2102), aga (BDP_2229).
* D-Glycerate => 2-Phospho-D-glycerate. D-Glycerate + ATP <=> 2-Phospho-D-glycerate + ADP (R08572, EC 2.7.1.165). Catalysed by glycerate 2-kinase: glxK (BDP_1377).
